Organism: Homo sapiens
Evidence: text mining, prediction, high-throughput screens or automatic expansion of pathway diagrams; not curated as such by hand

Text-mined or predicted regulation:
PRKCB (Protein kinase C beta type) acts on [this gene product] [NetworKIN; PMID 17570479]
PRKG1 (cGMP-dependent protein kinase 1) acts on [this gene product] [NetworKIN; PMID 17570479]
RPS6KA3 (Ribosomal protein S6 kinase alpha-3) acts on [this gene product] [NetworKIN; PMID 17570479]
Signalling regulators without a cited paper, each acts on [this gene product]: PRKACB, PRKACG [Reactome]
NR0B2 (Nuclear receptor subfamily 0 group B member 2) represses transcription of [this gene product] [ExTRI, GEREDB; PMID 12198243, 22424975]
STAT1 (Signal transducer and activator of transcription 1-alpha/beta) induces transcription of [this gene product] [GEREDB, PAZAR, DoRothEA confidence D; PMID 12006410, 17558387]
DNMT1 (DNA (cytosine-5)-methyltransferase 1) induces transcription of [this gene product] [ExTRI; PMID 23523156]
GLI2 (Transcription activator GLI2) represses transcription of [this gene product] [TFactS, DoRothEA confidence D; PMID 14691458]
GTF3A (Transcription factor IIIA) induces transcription of [this gene product] [ExTRI; PMID 24807696]
NCOR1 (Nuclear receptor corepressor 1) induces transcription of [this gene product] [ExTRI; PMID 20339114]
NCOR2 (Nuclear receptor corepressor 2) induces transcription of [this gene product] [GEREDB; PMID 12897148]
NR1H4 (Bile acid receptor) induces transcription of [this gene product] [GEREDB; PMID 10968783]
NR1I2 (Nuclear receptor subfamily 1 group I member 2) induces transcription of [this gene product] [GEREDB; PMID 15883047]
RARG (Retinoic acid receptor gamma) induces transcription of [this gene product] [ExTRI, GEREDB; PMID 14560020]
Transcription factors without a cited paper, each regulates transcription of [this gene product]: CEBPA, CTCF, EGR1, ESR1, ETS1, FOS, FOXP1, GATA2, GATA3, MITF, PRDM14, SPI1, TAL1, TFAP2C [PAZAR, DoRothEA confidence D]; E2F4, JUN [RegNetwork, TRED, DoRothEA confidence D]; NFE2L1 [ReMap, DoRothEA confidence D]
Phosphorylation at Ser1042 by PRKCB [KEA; PMID 17570479]; RPS6KA3 [KEA; PMID 17570479]; PRKACG [Reactome]; PRKACB [Reactome]
Phosphorylation at Thr1305 by CSNK2A1 [PhosphoNetworks]
Phosphorylation at Ser2054 by PRKG1 [KEA; PMID 17570479]; PRKACG [Reactome]; PRKACB [Reactome]

Target: ABCA1
Identifier: O95477
Protein name: Phospholipid-transporting ATPase ABCA1